2663847.3 (emmamglass/ProbioticsAndWomensHealth): Lysine biosynthesis
Organism: Arsenicicoccus cauae
10 reactions and 16 genes.
The model file names no subsystems; reactions are grouped by the subsystem or pathway that their identifiers have in BiGG, VMH, KEGG or MetaCyc, so a group may be only a fragment of its pathway.
Gene identifiers with a prefix, such as rgl:CS053_13220, appear to be sequence matches in KEGG and can belong to other species.

reaction | equation | compartment | EC | gene rule | PMID
rxn01973_c: N-Succinyl-LL-2,6-diaminoheptanedioate amidohydrolase | N-Succinyl-L-2,6-diaminopimelate + H2O <-> LL-2,6-Diaminopimelate + Succinate | cytosol | 3.5.1.18 | rgl:CS053_13220 or hdf:AArcSl_0423 | -
rxn27789_c: DAPE | LL-2,6-Diaminopimelate <-> meso-2,6-Diaminopimelate | cytosol | 5.1.1.7 | ars:ADJ73_14550 | -
rxn02011_c: Udp-N-Acetylmuramoyl-L-Alanyl-D-Glutamate:(L)-Meso-2,6-Diaminoheptanedioate Gamma-Ligase (Adp-Forming) | meso-2,6-Diaminopimelate + UDP-N-acetylmuramoyl-L-alanyl-D-glutamate + ATP -> UDP-N-acetylmuramoyl-L-alanyl-D-gamma-glutamyl-meso-2-6-diaminopimelate + ADP + Phosphate + H+ | cytosol | 6.3.2.13 | jte:ASJ30_05825 | -
rxn13914_c: UDP-N-acetylmuramoyl-L-alanyl-D-glutamyl-meso-2,6-diaminopimeloyl-D-alanyl-D-alanine synthetase | Ala-Ala + ATP + UDP-N-acetylmuramoyl-L-alanyl-D-gamma-glutamyl-meso-2-6-diaminopimelate <-> ADP + Phosphate + H+ + UDP-N-acetylmuramoyl-L-alanyl-D-glutamyl-6-carboxy-L-lysyl-D-alanyl- D-alanine | cytosol | 6.3.2.10, 6.3.2.15 | mmc:Mmcs_4665 or upv:EJN92_15375 or hmo:HM1_1592 | -
rxn27788_c: DAP-decarboxylase | H+ + meso-2,6-Diaminopimelate -> CO2 + L-Lysine | cytosol | 4.1.1.20 | caer:CSV91_01285 | -
rxn27816_c: (S)-2,3,4,5-tetrahydropyridine-2,6-dicarboxylate:NAD(P)+ oxidoreductase | tetrahydrodipicolinate + NAD <-> Dihydrodipicolinate + NADH + H+ | cytosol | 1.3.1.26 | ars:ADJ73_09925 | -
rxn27815_c: (S)-2,3,4,5-tetrahydropyridine-2,6-dicarboxylate:NAD(P)+ oxidoreductase | NADP + tetrahydrodipicolinate <-> NADPH + H+ + Dihydrodipicolinate | cytosol | 1.3.1.26 | ars:ADJ73_09925 | -
rxn17384_c: 2-Aminoadipic Aminotransferase | L-2-Aminoadipate + 2-Oxoglutarate <-> 2-Oxoadipate + L-Glutamate | cytosol | 2.6.1.39 | dai:Desaci_2415 or lrr:N134_01640 or abac:LuPra_01103 | -
rxn03087_c: N-Succinyl-L-2,6-Diaminoheptanedioate:2-Oxoglutarate Amino-Transferase | 2-Oxoglutarate + N-Succinyl-L-2,6-diaminopimelate <-> N-Succinyl-L-2-amino-6-oxopimelate + L-Glutamate | cytosol | 2.6.1.17 | phw:G7075_03660 or ars:ADJ73_10925 | -
rxn03031_c: Succinyl-Coa:2,3,4,5-Tetrahydropyridine-2,6-Dicarboxylate N-Succinyltransferase | H2O + Succinyl-CoA + tetrahydrodipicolinate <-> N-Succinyl-L-2-amino-6-oxopimelate + CoA | cytosol | 2.3.1.117 | ars:ADJ73_08655 or euz:DVS28_a2994 | -